Citrate cycle (TCA cycle) in Bipolaris sorokiniana
Subsystem of Bipolaris sorokiniana CarveFungi after stoichiometry correction (JorgeAEP/JorgeEspejel_MasterThesis), a genome-scale metabolic model of Bipolaris sorokiniana. It holds 11 reactions and 12 genes.
The model file names no subsystems; reactions are grouped by the subsystem or pathway that their identifiers have in BiGG, VMH, KEGG or MetaCyc, so a group may be only a fragment of its pathway.

1. (S)-malate:NAD+ oxidoreductase (1.1.1.37|1.1.1.299) (UF00231_M)
   (S)-malate + NAD(1-) <-> H+ + NADH(2-) + oxaloacetate(2-)  (mitochondrion)
   Genes: XP_007696587.1 or XP_007701570.1
   KEGG R00342

2. acetyl-CoA:oxaloacetate C-acetyltransferase (thioester-hydrolysing) (2.3.3.1|2.3.3.3|2.3.3.16) (UF01062_M)
   acetyl-CoA(4-) + H2O + oxaloacetate(2-) -> citrate(3-) + coenzyme A(4-) + H+  (mitochondrion)
   Genes: XP_007694634.1 or XP_007705145.1
   KEGG R00351

3. citrate hydro-lyase (cis-aconitate-forming) (4.2.1.3) (UF02094_M)
   citrate(3-) -> cis-aconitate(3-) + H2O  (mitochondrion)
   Genes: XP_007704313.1
   KEGG R01325

4. isocitrate hydro-lyase (cis-aconitate-forming) (4.2.1.3) (UF02095_M)
   cis-aconitate(3-) + H2O <-> isocitric acid  (mitochondrion)
   Genes: XP_007704313.1
   KEGG R01900

5. isocitrate:NAD+ oxidoreductase (decarboxylating) (1.1.1.41|1.1.1.286) (UF00248_M)
   isocitric acid + NAD(1-) -> 2-oxoglutarate + CO2 + NADH(2-)  (mitochondrion)
   Genes: XP_007701617.1 or XP_007702395.1
   KEGG R00709

6. acetyl-CoA:oxaloacetate C-acetyltransferase [(pro-S)-carboxymethyl-forming. ADP-phosphorylating] (2.3.3.8) (UF01071_C)
   ATP(4-) + citrate(3-) + coenzyme A(4-) -> acetyl-CoA(4-) + ADP(3-) + oxaloacetate(2-) + phosphate  (cytosol)
   Genes: XP_007702800.1
   KEGG R00352

7. (S)-malate:NAD+ oxidoreductase (1.1.1.37|1.1.1.299) (UF00231_C)
   (S)-malate + NAD(1-) <-> H+ + NADH(2-) + oxaloacetate(2-)  (cytosol)
   Genes: XP_007696587.1 or XP_007701570.1
   KEGG R00342

8. (S)-malate hydro-lyase (fumarate-forming) (4.2.1.2) (UF02089_C)
   fumarate(2-) + H2O -> (S)-malate  (cytosol)
   Genes: XP_007697763.1
   KEGG R01082

9. Succinate:CoA ligase (ADP-forming) (6.2.1.5) (UF02353_M)
   ADP(3-) + phosphate + succinyl-CoA -> ATP(4-) + coenzyme A(4-) + succinate(2-)  (mitochondrion)
   Genes: XP_007694827.1
   KEGG R00405

10. Complex II (1.3.5.1) (UF00664_M), EC 1.3.5.4
   ubiquinone-6 + succinate(2-) -> fumarate(2-) + ubiquinol-6  (mitochondrion)
   Genes: XP_007701408.1
   KEGG R02164

11. Pyruvate:carbon-dioxide ligase (ADP-forming) (6.4.1.1) (UF02387_C)
   ATP(4-) + hydrogencarbonate + pyruvate -> ADP(3-) + H+ + oxaloacetate(2-) + phosphate  (cytosol)
   Genes: XP_007702113.1
   KEGG R00344